AGORA2 Bacteroides massiliensis B84634: Nucleotide interconversion
Organism: Bacteroides massiliensis B84634
66 reactions and 37 genes.

reaction | equation | compartment | EC | gene rule | PMID
2,3-Cyclic UMP 3-nucleotidohydrolase | 2,3-cyclic UMP(1-) + Water -> 3-UMP(2-) + proton | cytosol | 3.1.4.16 | g.29559.CDS.1499 or g.29559.CDS.403 or g.29559.CDS.1592 | -
2,3-Cyclic CMP 3-nucleotidohydrolase | 2,3-Cyclic CMP + Water -> 3-cmp + proton | cytosol | 3.1.4.16 | g.29559.CDS.1592 or g.29559.CDS.403 or g.29559.CDS.1499 | -
2,3-Cyclic AMP 3-nucleotidohydrolase | 2,3-Cyclic AMP + Water -> 3-AMP(2-) + proton | cytosol | 3.1.4.16 | g.29559.CDS.1592 or g.29559.CDS.1499 or g.29559.CDS.403 | -
2,3-Cyclic GMP 3-nucleotidohydrolase | 2,3-Cyclic GMP + Water -> 3-GMP + proton | cytosol | 3.1.4.16 | g.29559.CDS.1592 or g.29559.CDS.1499 or g.29559.CDS.403 | -
deoxycytidine kinase | ATP + Deoxycytidine <-> ADP + dCMP + proton | cytosol | 2.7.1.74 | - | -
Cytidylate Kinase (dCMP) | ATP + dCMP <-> ADP + dCDP | cytosol | 2.7.4.13, 2.7.4.14, 2.7.4.25 | g.29559.CDS.256 or g.29559.CDS.441 | -
adenylate kinase (dCTP) | AMP + dCTP <-> ADP + dCDP | cytosol | - | 1121098.4.2440_17.peg or 1121098.4.2441_17.peg | -
Nucleoside-Diphosphate Kinase (ATP:dCDP) | ATP + dCDP <-> ADP + dCTP | cytosol | 2.7.4.6 | g.29559.CDS.2202 | -
Adenylate Kinase | AMP + ATP <-> 2 ADP | cytosol | 2.7.4.3 | 1121098.4.2440_17.peg or 1121098.4.2441_17.peg | -
Adentylate Kinase (GTP) | AMP + GTP <-> ADP + GDP | cytosol | 2.7.4.10, 2.7.4.4 | 1121098.4.2440_17.peg or 1121098.4.2441_17.peg | -
ADPribose Diphosphatase | ADPribose + Water -> AMP + 2 proton + alpha-D-Ribose 5-phosphate | cytosol | 3.6.1.13 | g.29559.CDS.1712 | -
Adenylyl-Selenate Kinase | Adenylylselenate + ATP -> 3-Phosphoadenylylselenate + ADP + proton | cytosol | 2.7.1.25 | 1121098.3.peg.3205 | -
Adenylosuccinate Synthase | L-aspartate + GTP + IMP -> N6-(1,2-Dicarboxyethyl)-AMP + GDP + 2 proton + hydrogenphosphate | cytosol | 6.3.4.4 | 1121098.4.2076.peg | -
AMP nucleosidase | AMP + Water -> Adenine + alpha-D-Ribose 5-phosphate | cytosol | 3.2.2.4 | g.29559.CDS.1452 | -
Purine-Nucleoside Phosphorylase (Adenosine) | Adenosine + hydrogenphosphate <-> Adenine + alpha-D-Ribose 1-phosphate | cytosol | 2.4.2.1 | g.29559.CDS.1904 | -
Purine-Nucleoside Phosphorylase (Xanthosine) | hydrogenphosphate + xanthosine <-> alpha-D-Ribose 1-phosphate + Xanthine | cytosol | 2.4.2.-, 2.4.2.1 | g.29559.CDS.1904 | -
3, 5-Bisphosphate Nucleotidase | Water + adenosine 3,5-bismonophosphate(4-) -> AMP + hydrogenphosphate | cytosol | 3.1.3.7, 3.1.3.97 | g.29559.CDS.3495 | -
ATPcytidine 5-Phosphotransferase | ATP + Cytidine -> ADP + CMP + proton | cytosol | 2.7.1.213, 2.7.1.48 | g.29559.CDS.2176 or g.29559.CDS.3281 | -
cytidine kinase (GTP) | Cytidine + GTP -> CMP + GDP + proton | cytosol | 2.7.1.213, 2.7.1.48 | g.29559.CDS.2176 or g.29559.CDS.3281 | -
Cytidylate Kinase (CMP) | ATP + CMP <-> ADP + CDP | cytosol | 2.7.4.14, 2.7.4.25 | g.29559.CDS.256 or g.29559.CDS.441 | -
adenylate kinase (CTP) | AMP + CTP <-> ADP + CDP | cytosol | - | 1121098.4.2440_17.peg or 1121098.4.2441_17.peg | -
Nucleoside-Diphosphate Kinase (ATP:CDP) | ATP + CDP <-> ADP + CTP | cytosol | 2.7.4.6 | g.29559.CDS.2202 | -
ribonucleoside-triphosphate reductase (CTP) | CTP + Reduced thioredoxin -> dCTP + Water + Oxidized thioredoxin | cytosol | 1.17.4.2 | g.29559.CDS.3386 | -
Deoxyguanylate Kinase (dGMP:ATP) | ATP + dGMP <-> ADP + dGDP | cytosol | 2.7.4.12, 2.7.4.13, 2.7.4.8 | g.29559.CDS.3743 or g.29559.CDS.3743 | -
adenylate kinase (dGTP) | AMP + dGTP <-> ADP + dGDP | cytosol | - | 1121098.4.2440_17.peg or 1121098.4.2441_17.peg | -
Nucleoside-Diphosphate Kinase (ATP:dGDP) | ATP + dGDP <-> ADP + dGTP | cytosol | 2.7.4.6 | g.29559.CDS.2202 | -
Nucleoside triphosphate tripolyhydrolase | dGTP + Water -> Deoxyguanosine + triphosphate(5-) | cytosol | 3.1.5.1 | g.29559.CDS.127 or g.29559.CDS.2757 | -
adenylate kinase (Inorganic triphosphate) | AMP + triphosphate(5-) <-> ADP + Diphosphate | cytosol | 2.7.4.3 | g.29559.CDS.3751 or g.29559.CDS.3367 | -
Deoxyuridine Kinase (ATP:Deoxyuridine) | ATP + Deoxyuridine -> ADP + dUMP + proton | cytosol | 2.7.1.145, 2.7.1.21 | g.29559.CDS.3392 | -
Thymidylate Synthase | dUMP + 5,10-Methylenetetrahydrofolate -> 7,8-Dihydrofolate + dTMP | cytosol | 2.1.1.45 | 1121098.4.1975_20.peg | -
DTMP Kinase | ATP + dTMP -> ADP + dTDP | cytosol | 2.7.4.12, 2.7.4.13, 2.7.4.9 | - | -
adenylate kinase (dTTP) | AMP + dTTP <-> ADP + dTDP | cytosol | - | 1121098.4.2440_17.peg or 1121098.4.2441_17.peg | -
Nucleoside-Diphosphate Kinase (ATP:dTDP) | ATP + dTDP <-> ADP + dTTP | cytosol | 2.7.4.6 | g.29559.CDS.2202 | -
ATP:dUMP Phosphotransferase | ATP + dUMP <-> ADP + dUDP | cytosol | 3.2.1.18 | g.29559.CDS.623 or g.29559.CDS.3743 | -
adenylate kinase (dUTP) | AMP + dUTP <-> ADP + dUDP | cytosol | - | 1121098.4.2440_17.peg or 1121098.4.2441_17.peg | -
Nucleoside-Diphosphate Kinase (ATP:dUDP) | ATP + dUDP <-> ADP + dUTP | cytosol | 2.7.4.6 | g.29559.CDS.2202 | -
Deoxyuridine Phosphorylase | Deoxyuridine + hydrogenphosphate <-> 2-Deoxy-D-ribose 1-phosphate + uracil | cytosol | 2.4.2.1, 2.4.2.2, 2.4.2.3, 2.4.2.4 | g.29559.CDS.1904 | -
IMP Dehydrogenase | Water + IMP + Nicotinamide adenine dinucleotide -> proton + Nicotinamide adenine dinucleotide - reduced + Xanthosine 5-phosphate | cytosol | 1.1.1.205 | 1121098.4.1229_19.peg | -
GMP Synthase | ATP + L-glutamine + Water + Xanthosine 5-phosphate -> AMP + L-glutamate + GMP + 2 proton + Diphosphate | cytosol | 6.3.5.2 | 1121098.4.3173_17.peg | -
Guanylate Kinase (GMP:ATP) | ATP + GMP <-> ADP + GDP | cytosol | 2.7.4.8 | g.29559.CDS.3743 or g.29559.CDS.3743 | -
guanylate kinase (GMPdATP) | dATP + GMP <-> dADP + GDP | cytosol | 2.7.4.8 | g.29559.CDS.3743 | -
adenylate kinase (dATP) | AMP + dATP <-> ADP + dADP | cytosol | - | 1121098.4.2440_17.peg or 1121098.4.2441_17.peg | -
Nucleoside-Diphosphate Kinase (ATP:dADP) | ATP + dADP <-> ADP + dATP | cytosol | 2.7.4.6 | g.29559.CDS.2202 | -
ATP:AMP Phosphotransferase Ec:2.7.4.11 | ATP + dAMP(2-) <-> ADP + dADP | cytosol | 2.7.4.11 | g.29559.CDS.3367 or g.29559.CDS.3751 | -
5-Nucleotidase (GMP) | GMP + Water -> Guanosine + hydrogenphosphate | cytosol | 3.1.3.5 | g.29559.CDS.1592 or g.29559.CDS.1499 | -
Guanosine Aminohydrolase | Guanosine + Water + proton <-> Ammonium + xanthosine | cytosol | 3.5.4.15 | g.29559.CDS.1498 | -
5-Nucleotidase (XMP) | Water + Xanthosine 5-phosphate -> hydrogenphosphate + xanthosine | cytosol | 3.1.3.5 | g.29559.CDS.1499 or g.29559.CDS.1592 | -
Nucleoside-Diphosphate Kinase (ATP:GDP) | ATP + GDP <-> ADP + GTP | cytosol | 2.7.4.6 | g.29559.CDS.2202 | -
Nucleoside-Diphosphate Kinase (ATP:UDP) | ATP + UDP <-> ADP + UTP | cytosol | 2.7.4.6 | 1121098.4.2973_16.peg | -
CTP Synthase (NH3) | ATP + Ammonium + UTP -> ADP + CTP + 2 proton + hydrogenphosphate | cytosol | 6.3.4.2 | g.29559.CDS.1553 or g.29559.CDS.2975 | -
UTPcytidine 5-phosphotransferase | Cytidine + UTP -> CMP + proton + UDP | cytosol | 2.7.1.48 | g.29559.CDS.2176 or g.29559.CDS.3281 | -
ribonucleoside-triphosphate reductase (UTP) | Reduced thioredoxin + UTP -> dUTP + Water + Oxidized thioredoxin | cytosol | 1.17.4.2 | g.29559.CDS.3386 | -
Uridine triphosphate:AMP phosphotransferase | AMP + UTP <-> ADP + UDP | cytosol | 2.7.4.10 | 1121098.4.2440_17.peg or 1121098.4.2441_17.peg | -
5-Nucleotidase (dAMP) | dAMP(2-) + Water -> 2-deoxyadenosine + hydrogenphosphate | cytosol | 3.1.3.5, 3.1.3.89 | g.29559.CDS.1592 or g.29559.CDS.1499 | -
5-Nucleotidase (AMP) | AMP + Water -> Adenosine + hydrogenphosphate | cytosol | 3.1.3.5 | g.29559.CDS.1499 or g.29559.CDS.1592 | -
Adenosine Kinase | Adenosine + ATP -> ADP + AMP + proton | cytosol | 2.7.1.20, 2.7.1.74 | g.29559.CDS.1143 | -
5-Nucleotidase (dGMP) | dGMP + Water -> Deoxyguanosine + hydrogenphosphate | cytosol | 3.1.3.5, 3.1.3.89 | g.29559.CDS.1499 or g.29559.CDS.1592 | -
guanosine-3,5-bis(diphosphate) 3-diphosphatase | Water + Guanosine 3,5-bis(diphosphate) -> GDP + Diphosphate | cytosol | 3.1.7.2 | g.29559.CDS.185 | -
ribonucleoside-triphosphate reductase (ATP) | ATP + Reduced thioredoxin -> dATP + Water + Oxidized thioredoxin | cytosol | 1.17.4.2 | g.29559.CDS.3386 | -
ribonucleoside-triphosphate reductase (GTP) | GTP + Reduced thioredoxin -> dGTP + Water + Oxidized thioredoxin | cytosol | 1.17.4.2 | g.29559.CDS.3386 | -
Sulfate Adenylyltransferase | ATP + proton + sulfate -> 5-adenylyl sulfate(2-) + Diphosphate | cytosol | 2.7.7.4 | 1121098.4.3831_9.peg or 1121098.4.3832_10.peg | -
Adenylyl-Sulfate Kinase | 5-adenylyl sulfate(2-) + ATP -> ADP + proton + Phosphoadenosine phosphosulfate | cytosol | 2.7.1.25 | 1121098.4.3833.peg | -
Thymidine Kinase (ATP:Thymidine) | ATP + Thymidine -> ADP + dTMP + proton | cytosol | 2.7.1.145, 2.7.1.21 | g.29559.CDS.3392 | -
UMP Kinase | ATP + UMP <-> ADP + UDP | cytosol | 2.7.4.14, 2.7.4.22, 2.7.4.4 | 1121098.3.peg.21 | -
ITPcytidine 5-phosphotransferase | Cytidine + ITP(3-) -> CMP + proton + IDP(3-) | cytosol | 2.7.4.14 | g.29559.CDS.256 or g.29559.CDS.441 | -
Nucleoside-Diphosphate Kinase (ATP:IDP) | ATP + IDP(3-) <-> ADP + ITP(3-) | cytosol | 2.7.4.6 | g.29559.CDS.2202 | -